# Biosynthesis of various antibiotics - Marinomonas pontica
KEGG pathway mpon00998
Organism: Marinomonas pontica (Prokaryotes > Bacteria > other Gammaproteobacteria > Marinomonas)
The steps and any description are KEGG's general ones. This genome's genes are matched to them by orthology.
Only part of this genome's gene assignments is listed here.
Class: Metabolism > Biosynthesis of other secondary metabolites

[Reactions]
- Anthraniloyl-CoA => 2-Methylquinolin-4-ol. Anthraniloyl-CoA + 2 Malonyl-CoA <=> 2-Methylquinolin-4-ol + 3 CO2 + 3 CoA (R12049, EC 2.3.1.-). Catalysed by acyl carrier protein: acpP (MACH16_14880).
